One subsystem of 2652276.4 (emmamglass/ProbioticsAndWomensHealth), a genome-scale metabolic model of Holdemanella porci: 4 reactions and 2 genes.
The model file names no subsystems; reactions are grouped by the subsystem or pathway that their identifiers have in BiGG, VMH, KEGG or MetaCyc, so a group may be only a fragment of its pathway.
Gene identifiers with a prefix, such as liv:LIV_2050, appear to be sequence matches in KEGG and can belong to other species.

- Glycochenodeoxycholate + H2O <=> Chenodiol + Glycine in the cytosol. Glycochenodeoxycholate amidohydrolase (EC 3.5.1.24), encoded by liv:LIV_2050 or psyt:DSAG12_00399.
- Glycocholate + H2O <=> Cholate + Glycine in the cytosol. Glycocholate amidohydrolase (EC 3.5.1.24), encoded by liv:LIV_2050 or psyt:DSAG12_00399.
- Taurocholate + H2O <=> Taurine + Cholate in the cytosol. Taurocholate amidohydrolase (EC 3.5.1.24), encoded by liv:LIV_2050 or psyt:DSAG12_00399.
- Taurochenodeoxycholate + H2O <=> Taurine + Chenodiol in the cytosol. chenodeoxycholoyltaurine amidohydrolase (EC 3.5.1.24, 3.5.1.74), encoded by liv:LIV_2050 or psyt:DSAG12_00399.

Subsystem: Primary bile acid biosynthesis